Selenocysteinyl-tRNA(Sec) biosynthesis in Acetobacter oeni

Class: Aminoacyl-tRNA biosynthesis. Proteins placed by automatic annotation (unreviewed entries).

Sub-pathway: L-seryl-tRNA(Sec) from L-serine and tRNA(Sec)
Step 1 of 1: serine--tRNA ligase (EC 6.1.1.11). Genes: serS (AOE01nite_20900, A0A511XLP0)
  tRNA(Sec) + L-serine + ATP = L-seryl-tRNA(Sec) + AMP + diphosphate + H(+) [RHEA:42580]
  tRNA(Ser) + L-serine + ATP = L-seryl-tRNA(Ser) + AMP + diphosphate + H(+) [RHEA:12292]
